A KEGG organism pathway
Organism: Halomonas cupida (Prokaryotes > Bacteria > other Gammaproteobacteria > Halomonas)
The steps and any description are KEGG's general ones. This genome's genes are matched to them by orthology.

[Reactions]
- UDP-N-acetyl-alpha-D-glucosamine => UDP-N-acetyl-3-(1-carboxyvinyl)-D-glucosamine. Phosphoenolpyruvate + UDP-N-acetyl-alpha-D-glucosamine <=> UDP-N-acetyl-3-(1-carboxyvinyl)-D-glucosamine + Orthophosphate (R00660, EC 2.5.1.7). Catalysed by UDP-N-acetylglucosamine 1-carboxyvinyltransferase: murA (MRB56_14485).
- UDP-N-acetyl-3-(1-carboxyvinyl)-D-glucosamine => UDP-N-acetylmuramate. UDP-N-acetylmuramate + NAD+ <=> UDP-N-acetyl-3-(1-carboxyvinyl)-D-glucosamine + NADH + H+ (R03191, EC 1.3.1.98). Catalysed by UDP-N-acetylmuramate dehydrogenase: murB (MRB56_14145).
- UDP-N-acetylmuramate => UDP-N-acetylmuramoyl-L-alanine. ATP + UDP-N-acetylmuramate + L-Alanine <=> ADP + Orthophosphate + UDP-N-acetylmuramoyl-L-alanine (R03193, EC 6.3.2.8). Catalysed by UDP-N-acetylmuramate--alanine ligase: murC (MRB56_14340).
- UDP-N-acetylmuramoyl-L-alanine => UDP-N-acetylmuramoyl-L-alanyl-D-glutamate. ATP + UDP-N-acetylmuramoyl-L-alanine + D-Glutamate <=> ADP + Orthophosphate + UDP-N-acetylmuramoyl-L-alanyl-D-glutamate (R02783, EC 6.3.2.9). Catalysed by UDP-N-acetylmuramoylalanine--D-glutamate ligase: murD (MRB56_14355).
- UDP-N-acetylmuramoyl-L-alanyl-gamma-D-glutamyl-L-lysine + D-Alanyl-D-alanine => UDPMurNAc(oyl-L-Ala-D-gamma-Glu-L-Lys-D-Ala-D-Ala). ATP + UDP-N-acetylmuramoyl-L-alanyl-gamma-D-glutamyl-L-lysine + D-Alanyl-D-alanine <=> ADP + Orthophosphate + UDPMurNAc(oyl-L-Ala-D-gamma-Glu-L-Lys-D-Ala-D-Ala) (R04573, EC 6.3.2.10). Catalysed by UDP-N-acetylmuramoyl-tripeptide--D-alanyl-D-alanine ligase: MRB56_14365.
- UDPMurNAc(oyl-L-Ala-D-gamma-Glu-L-Lys-D-Ala-D-Ala) + di-trans,poly-cis-Undecaprenyl phosphate => MurAc(oyl-L-Ala-D-gamma-Glu-L-Lys-D-Ala-D-Ala)-diphospho-undecaprenol. UDPMurNAc(oyl-L-Ala-D-gamma-Glu-L-Lys-D-Ala-D-Ala) + di-trans,poly-cis-Undecaprenyl phosphate <=> UMP + MurAc(oyl-L-Ala-D-gamma-Glu-L-Lys-D-Ala-D-Ala)-diphospho-undecaprenol (R05629, EC 2.7.8.13). Catalysed by phospho-N-acetylmuramoyl-pentapeptide-transferase: mraY (MRB56_14360).
- MurAc(oyl-L-Ala-D-gamma-Glu-L-Lys-D-Ala-D-Ala)-diphospho-undecaprenol => Undecaprenyl-diphospho-N-acetylmuramoyl-(N-acetylglucosamine)-L-alanyl-gamma-D-glutamyl-L-lysyl-D-alanyl-D-alanine. MurAc(oyl-L-Ala-D-gamma-Glu-L-Lys-D-Ala-D-Ala)-diphospho-undecaprenol + UDP-N-acetyl-alpha-D-glucosamine <=> Undecaprenyl-diphospho-N-acetylmuramoyl-(N-acetylglucosamine)-L-alanyl-gamma-D-glutamyl-L-lysyl-D-alanyl-D-alanine + UDP (R05662, EC 2.4.1.227). Catalysed by UDP-N-acetylglucosamine--N-acetylmuramyl-(pentapeptide) pyrophosphoryl-undecaprenol N-acetylglucosamine transferase: murG (MRB56_14345).
- UDP-N-acetylmuramoyl-L-alanyl-D-glutamate => UDP-N-acetylmuramoyl-L-alanyl-gamma-D-glutamyl-meso-2,6-diaminopimelate. ATP + UDP-N-acetylmuramoyl-L-alanyl-D-glutamate + meso-2,6-Diaminoheptanedioate <=> ADP + Orthophosphate + UDP-N-acetylmuramoyl-L-alanyl-gamma-D-glutamyl-meso-2,6-diaminopimelate (R02788, EC 6.3.2.13). Catalysed by UDP-N-acetylmuramoyl-L-alanyl-D-glutamate--2,6-diaminopimelate ligase: MRB56_14370.
- UDP-N-acetylmuramoyl-L-alanyl-gamma-D-glutamyl-meso-2,6-diaminopimelate + D-Alanyl-D-alanine => UDP-N-acetylmuramoyl-L-alanyl-D-glutamyl-6-carboxy-L-lysyl-D-alanyl-D-alanine. ATP + UDP-N-acetylmuramoyl-L-alanyl-gamma-D-glutamyl-meso-2,6-diaminopimelate + D-Alanyl-D-alanine <=> ADP + Orthophosphate + UDP-N-acetylmuramoyl-L-alanyl-D-glutamyl-6-carboxy-L-lysyl-D-alanyl-D-alanine (R04617, EC 6.3.2.10). Catalysed by UDP-N-acetylmuramoyl-tripeptide--D-alanyl-D-alanine ligase: MRB56_14365.
- UDP-N-acetylmuramoyl-L-alanyl-D-glutamyl-6-carboxy-L-lysyl-D-alanyl-D-alanine + di-trans,poly-cis-Undecaprenyl phosphate => Undecaprenyl-diphospho-N-acetylmuramoyl-L-alanyl-D-glutamyl-meso-2,6-diaminopimeloyl-D-alanyl-D-alanine. UDP-N-acetylmuramoyl-L-alanyl-D-glutamyl-6-carboxy-L-lysyl-D-alanyl-D-alanine + di-trans,poly-cis-Undecaprenyl phosphate <=> UMP + Undecaprenyl-diphospho-N-acetylmuramoyl-L-alanyl-D-glutamyl-meso-2,6-diaminopimeloyl-D-alanyl-D-alanine (R05630, EC 2.7.8.13). Catalysed by phospho-N-acetylmuramoyl-pentapeptide-transferase: mraY.
- Undecaprenyl-diphospho-N-acetylmuramoyl-L-alanyl-D-glutamyl-meso-2,6-diaminopimeloyl-D-alanyl-D-alanine => Undecaprenyl-diphospho-N-acetylmuramoyl-(N-acetylglucosamine)-L-alanyl-D-glutamyl-meso-2,6-diaminopimeloyl-D-alanyl-D-alanine. Undecaprenyl-diphospho-N-acetylmuramoyl-L-alanyl-D-glutamyl-meso-2,6-diaminopimeloyl-D-alanyl-D-alanine + UDP-N-acetyl-alpha-D-glucosamine <=> Undecaprenyl-diphospho-N-acetylmuramoyl-(N-acetylglucosamine)-L-alanyl-D-glutamyl-meso-2,6-diaminopimeloyl-D-alanyl-D-alanine + UDP (R05032, EC 2.4.1.227). Catalysed by UDP-N-acetylglucosamine--N-acetylmuramyl-(pentapeptide) pyrophosphoryl-undecaprenol N-acetylglucosamine transferase: murG.
- UDP-N-acetyl-3-(1-carboxyvinyl)-D-glucosamine => UDP-N-acetylmuramate. UDP-N-acetylmuramate + NADP+ <=> UDP-N-acetyl-3-(1-carboxyvinyl)-D-glucosamine + NADPH + H+ (R03192, EC 1.3.1.98). Catalysed by UDP-N-acetylmuramate dehydrogenase: murB.
- D-Alanine <=> D-Alanyl-D-alanine. ATP + 2 D-Alanine <=> ADP + Orthophosphate + D-Alanyl-D-alanine (R01150, EC 6.3.2.4). Catalysed by D-alanine-D-alanine ligase: MRB56_14335.
- trans,trans-Farnesyl diphosphate => di-trans,poly-cis-Undecaprenyl diphosphate. trans,trans-Farnesyl diphosphate + 8 Isopentenyl diphosphate <=> di-trans,poly-cis-Undecaprenyl diphosphate + 8 Diphosphate (R06447, EC 2.5.1.31). Catalysed by undecaprenyl diphosphate synthase: uppS (MRB56_03055).
- di-trans,poly-cis-Undecaprenyl diphosphate => di-trans,poly-cis-Undecaprenyl phosphate. di-trans,poly-cis-Undecaprenyl diphosphate + H2O <=> di-trans,poly-cis-Undecaprenyl phosphate + Orthophosphate (R05627, EC 3.6.1.27). Catalysed by undecaprenyl-diphosphatase: MRB56_23965; undecaprenyl-diphosphatase: MRB56_11815.

[Other genes on the map]
- mtgA (MRB56_18650): (GenBank) monofunctional biosynthetic peptidoglycan transglycosylase [K03814; EC 2.4.99.28]
- MRB56_03430: penicillin-binding protein 1A [K05366; EC 2.4.99.28, 3.4.16.4]
- pbpC (MRB56_08515): (GenBank) penicillin-binding protein 1C [K05367; EC 2.4.99.28]
- ftsW (MRB56_14350): (GenBank) putative lipid II flippase FtsW [K03588; EC 2.4.99.28]
- rodA (MRB56_09495): (GenBank) rod shape-determining protein RodA [K05837; EC 2.4.99.28]
- mrdA (MRB56_09490): (GenBank) penicillin-binding protein 2 [K05515; EC 3.4.16.4]
- MRB56_14375: penicillin-binding protein 2 [K03587; EC 3.4.16.4]
- MRB56_09510: D-alanyl-D-alanine carboxypeptidase [K07258; EC 3.4.16.4]
- dacB (MRB56_21025): (GenBank) D-alanyl-D-alanine carboxypeptidase/D-alanyl-D-alanine-endopeptidase [K07259; EC 3.4.16.4, 3.4.21.-]

Name of this pathway: Peptidoglycan biosynthesis - Halomonas cupida
KEGG pathway hck00550
Class: Metabolism > Glycan biosynthesis and metabolism
